Amino sugar and nucleotide sugar metabolism in Eisenbergiella massiliensis (metagenomic species pangenome msp_0018)
Subsystem of Gut microbiome atlas model msp_0018, a genome-scale metabolic model of Eisenbergiella massiliensis (metagenomic species pangenome msp_0018). It holds 27 reactions.
The model file names no subsystems; reactions are grouped by the subsystem or pathway that their identifiers have in BiGG, VMH, KEGG or MetaCyc, so a group may be only a fragment of its pathway.

1. Hexosaminidase, EC 3.2.1.52
   H2O + Chitobiose → 2 N-Acetyl-D-glucosamine  (cytosol)

2. ATP:N-acetyl-D-glucosamine 6-phosphotransferase, EC 2.7.1.59
   ATP + N-Acetyl-D-glucosamine → ADP + N-Acetyl-D-glucosamine 6-phosphate  (cytosol)

3. N-Acetyl-D-glucosamine-6-phosphate amidohydrolase, EC 3.5.1.25
   H2O + N-Acetyl-D-glucosamine 6-phosphate → Acetate + D-Glucosamine phosphate  (cytosol)

4. D-Glucosamine-6-phosphate ketol-isomerase(deaminating), EC 3.5.99.6
   H2O + D-Glucosamine phosphate ⇌ NH3 + D-fructose-6-phosphate  (cytosol)

5. D-Glucosamine 1-phosphate 1,6-phosphomutase, EC 5.4.2.10, 5.4.2.2
   D-Glucosamine1-phosphate ⇌ D-Glucosamine phosphate  (cytosol)

6. N-Acetyl-D-glucosamine 6-phosphate 2-epimerase, EC 5.1.3.9
   N-Acetyl-D-glucosamine 6-phosphate ⇌ N-Acetylmannosamine 6-phosphate  (cytosol)

7. N-Acetylneuraminate 9-phosphate pyruvate-lyase, EC 2.5.1.56, 2.5.1.57
   H2O + Phosphoenolpyruvate + N-Acetylmannosamine 6-phosphate → Phosphate + H+ + N-Acetylneuraminate 9-phosphate  (cytosol)

8. Protein-N(pai)-phosphohistidine:sugar N(pai)-phosphotransferase, EC 2.7.1.69
   H+ + N-Acetyl-D-glucosamine + Protein N-pros-phosphohistidine → N-Acetyl-D-glucosamine 6-phosphate + Protein histidine  (cytosol)

9. Protein-N(pai)-phosphohistidine:sugar N(pai)-phosphotransferase, EC 2.7.1.69
   N-Acetylmuramate + Protein N-pros-phosphohistidine ⇌ Protein histidine + MurNAc 6-phosphate  (cytosol)

10. N-acetylmuramate 6-phosphate hydrolase, EC 4.2.1.126
   H2O + MurNAc 6-phosphate → D-Lactate + N-Acetyl-D-glucosamine 6-phosphate  (cytosol)

11. ATP:D-glucosamine phosphotransferase, EC 2.7.1.1, 2.7.1.8
   ATP + GLUM → ADP + D-Glucosamine phosphate  (cytosol)

12. CTP:N-acylneuraminate cytidylyltransferase, EC 2.7.7.43
   CTP + NeuNGc → PPi + CMP-NeuNGc  (cytosol)

13. Acetyl-CoA:D-glucosamine-1-phosphate N-acetyltransferase, EC 2.3.1.157, 2.3.1.4
   Acetyl-CoA + D-Glucosamine1-phosphate → CoA + H+ + N-Acetyl-D-glucosamine1-phosphate  (cytosol)

14. UTP:N-acetyl-alpha-D-glucosamine-1-phosphate uridylyltransferase, EC 2.7.7.23
   UTP + N-Acetyl-D-glucosamine1-phosphate ⇌ PPi + UDP-N-acetylglucosamine  (cytosol)

15. UDP-N-acetyl-D-glucosamine 4-epimerase, EC 5.1.3.7
   UDP-N-acetylglucosamine ⇌ UDP-N-acetyl-D-galactosamine  (cytosol)

16. rxn04703, EC 1.1.1.-
   H2O + 2 NAD + UDP-N-acetyl-D-galactosamine → 2 NADH + 3 H+ + UDP-N-acetyl-D-galactosaminuronic acid  (cytosol)

17. UDP-N-acetyl-D-glucosamine 2-epimerase, EC 5.1.3.14
   UDP-N-acetylglucosamine ⇌ UDP-N-acetyl-D-mannosamine  (cytosol)

18. rxn01953, EC 3.1.4.-, 5.1.3.14
   H2O + UDP-N-acetyl-D-mannosamine → UDP + N-Acetyl-D-mannosamine  (cytosol)

19. N-Acetylneuraminate pyruvate-lyase (pyruvate-phosphorylating), EC 2.5.1.56, 4.1.3.19
   H2O + Phosphoenolpyruvate + N-Acetyl-D-mannosamine → Phosphate + H+ + Neu5Ac  (cytosol)

20. CTP:N-acylneuraminate cytidylyltransferase, EC 2.7.7.43
   CTP + Neu5Ac → PPi + CMP-N-acetylneuraminate  (cytosol)

21. N-Acetylneuraminate pyruvate-lyase, EC 4.1.3.3
   Neu5Ac ⇌ Pyruvate + N-Acetyl-D-mannosamine  (cytosol)

22. Phosphoenolpyruvate:UDP-N-acetyl-D-glucosamine, EC 2.5.1.7
   UDP-N-acetylglucosamine + Phosphoenolpyruvate ⇌ Phosphate + H+ + UDP-N-acetylglucosamine enolpyruvate  (cytosol)

23. UDP-N-acetylmuramate:NADP+ oxidoreductase, EC 1.1.1.158
   NADH + H+ + UDP-N-acetylglucosamine enolpyruvate → NAD + UDP-MurNAc  (cytosol)

24. UDP-N-acetylmuramate:NADP+ oxidoreductase, EC 1.1.1.158
   NADPH + H+ + UDP-N-acetylglucosamine enolpyruvate → NADP + UDP-MurNAc  (cytosol)

25. rxn07473, EC 1.1.1.-
   NAD + UDPglucuronate ⇌ NADH + CO2 + UDP-L-Ara4O  (cytosol)

26. rxn07475, EC 2.1.2.-
   10-Formyltetrahydrofolate + UDP-L-Ara4N → H+ + Tetrahydrofolate + UDP-L-Ara4FN  (cytosol)

27. rxn07476, EC 2.7.8.-
   Undecaprenylphosphate + UDP-L-Ara4FN ⇌ UDP + Undecaprenyl phosphate alpha-L-Ara4FN  (cytosol)